# Coenzyme metabolism > iron-sulfur cluster assembly machinery > mitochondrial ISC system > transfer phase > scaffold protein (NFU4/5)

Organism: Ceratophyllum demersum
Source: MapMan bin assignment (PLAZA 5.0)

Genes assigned to this bin (1):
- CDE08G1288

Identifier: 7.11.2.2.2
Parent bin: Coenzyme metabolism > iron-sulfur cluster assembly machinery > mitochondrial ISC system > transfer phase
